# C5-Branched dibasic acid metabolism - Candidatus Mycobacterium methanotrophicum
KEGG pathway mmeh00660
Organism: Candidatus Mycobacterium methanotrophicum (Prokaryotes > Bacteria > Actinomycetota > Mycobacterium)
Derived from the reference map by orthology, which does not show that the pathway is active here.
Only part of this genome's gene assignments is listed here.
Class: Metabolism > Carbohydrate metabolism

## Isoleucine biosynthesis, pyruvate => 2-oxobutanoate (module M00535, partly present)
Step 1: Pyruvate => (R)-2-Methylmalate. Reaction R07399.
Step 2: (R)-2-Methylmalate <=> 2-Methylmaleate. (R)-2-Methylmalate <=> 2-Methylmaleate + H2O (R03896, EC 4.2.1.35). Catalysed by 3-isopropylmalate/(R)-2-methylmalate dehydratase large subunit: leuC (M5I08_05430); 3-isopropylmalate/(R)-2-methylmalate dehydratase small subunit: leuD (M5I08_05435).
Step 3: 2-Methylmaleate <=> D-erythro-3-Methylmalate. 2-Methylmaleate + H2O <=> D-erythro-3-Methylmalate (R03898, EC 4.2.1.35). Catalysed by 3-isopropylmalate/(R)-2-methylmalate dehydratase large subunit: leuC; 3-isopropylmalate/(R)-2-methylmalate dehydratase small subunit: leuD.
Step 4: D-erythro-3-Methylmalate <=> 2-Oxobutanoate. 2-Oxobutanoate + CO2 + NADH + H+ <=> D-erythro-3-Methylmalate + NAD+ (R00994, EC 1.1.1.85). Catalysed by 3-isopropylmalate dehydrogenase: M5I08_05390.

## Further reactions
  Pyruvate => (S)-2-Acetolactate. (S)-2-Acetolactate + CO2 <=> 2 Pyruvate (R00226, EC 2.2.1.6). Catalysed by acetolactate synthase I/II/III large subunit: M5I08_05365, M5I08_05925, M5I08_21480, M5I08_23270; acetolactate synthase I/III small subunit: ilvN (M5I08_05370).
  Itaconate <=> Itaconyl-CoA. ATP + Itaconate + CoA <=> ADP + Orthophosphate + Itaconyl-CoA (R02404, EC 6.2.1.5). Catalysed by succinyl-CoA synthetase alpha subunit: sucD (M5I08_07335); succinyl-CoA synthetase beta subunit: sucC (M5I08_07330).
